# Ribosome - Simiduia agarivorans
KEGG pathway saga03010
Organism: Simiduia agarivorans (Prokaryotes > Bacteria > other Gammaproteobacteria > Simiduia)
Projected from a reference pathway through KEGG orthologs, so not all of it need apply to this organism.
Class: Genetic Information Processing > Translation

## Genes
rpsA (M5M_02560): 30S ribosomal protein S1 [K02945]
rpsB (M5M_05325): 30S ribosomal protein S2 [K02967]
rpsC (M5M_09130): 30S ribosomal protein S3 [K02982]
rpsD (M5M_09040): 30S ribosomal protein S4 [K02986]
rpsE (M5M_09075): 30S ribosomal protein S5 [K02988]
rpsF (M5M_10235): 30S ribosomal protein S6 [K02990]
M5M_09180: 30S ribosomal protein S7 [K02992]
rpsH (M5M_09090): 30S ribosomal protein S8 [K02994]
rpsI (M5M_17635): 30S ribosomal protein S9 [K02996]
rpsJ (M5M_09165): 30S ribosomal protein S10 [K02946]
M5M_09045: 30S ribosomal protein S11 [K02948]
rpsL (M5M_09185): 30S ribosomal protein S12 [K02950]
rpsM (M5M_09050): 30S ribosomal protein S13 [K02952]
rpsN (M5M_09095): 30S ribosomal protein S14 [K02954]
rpsO (M5M_07330): 30S ribosomal protein S15 [K02956]
M5M_03485: 30S ribosomal protein S16 [K02959]
rpsQ (M5M_09115): 30S ribosomal protein S17 [K02961]
M5M_10232: 30S ribosomal protein S18 [K02963]
M5M_09140: 30S ribosomal protein S19 [K02965]
rpsT (M5M_08715): 30S ribosomal protein S20 [K02968]
rpsU (M5M_09750): 30S ribosomal protein S21 [K02970]
rplA (M5M_09210): 50S ribosomal protein L1 [K02863]
rplB (M5M_09145): 50S ribosomal protein L2 [K02886]
rplC (M5M_09160): 50S ribosomal protein L3 [K02906]
rplD (M5M_09155): 50S ribosomal protein L4 [K02926]
rplE (M5M_09100): 50S ribosomal protein L5 [K02931]
M5M_09085: 50S ribosomal protein L6 [K02933]
M5M_09200: ribosomal protein L7/L12 [K02935]
rplI (M5M_10225): 50S ribosomal protein L9 [K02939]
M5M_09205: 50S ribosomal protein L10 [K02864]
rplK (M5M_09215): 50S ribosomal protein L11 [K02867]
M5M_17630: 50S ribosomal protein L13 [K02871]
rplN (M5M_09110): 50S ribosomal protein L14 [K02874]
rplO (M5M_09065): 50S ribosomal protein L15 [K02876]
rplP (M5M_09125): 50S ribosomal protein L16 [K02878]
rplQ (M5M_09030): 50S ribosomal protein L17 [K02879]
rplR (M5M_09080): 50S ribosomal protein L18 [K02881]
rplS (M5M_03470): 50S ribosomal protein L19 [K02884]
rplT (M5M_02755): 50S ribosomal protein L20 [K02887]
M5M_08735: 50S ribosomal protein L21 [K02888]
rplV (M5M_09135): 50S ribosomal protein L22 [K02890]
rplW (M5M_09150): 50S ribosomal protein L23 [K02892]
rplX (M5M_09105): 50S ribosomal protein L24 [K02895]
M5M_09330: 50S ribosomal protein L25/general stress protein Ctc [K02897]
M5M_08730: 50S ribosomal protein L27 [K02899]
rpmB (M5M_12845): 50S ribosomal protein L28 [K02902]
M5M_09120: 50S ribosomal protein L29 [K02904]
rpmD (M5M_09070): 50S ribosomal protein L30 [K02907]
M5M_14700: 50S ribosomal protein L31 [K02909]
M5M_03670: 50S ribosomal protein L32 [K02911]
rpmG (M5M_12850): 50S ribosomal protein L33 [K02913]
M5M_12455: 50S ribosomal protein L34 [K02914]
rpmI (M5M_02752): 50S ribosomal protein L35 [K02916]
M5M_09055: 50S ribosomal protein L36 [K02919]
M5M_r19275: 16S ribosomal RNA [K01977]
M5M_r19277: 16S ribosomal RNA [K01977]
M5M_r19279: 16S ribosomal RNA [K01977]
M5M_r19281: 23S ribosomal RNA [K01980]
M5M_r19283: 23S ribosomal RNA [K01980]
M5M_r19285: 23S ribosomal RNA [K01980]
M5M_r19269: 5S ribosomal RNA [K01985]
M5M_r19271: 5S ribosomal RNA [K01985]
M5M_r19273: 5S ribosomal RNA [K01985]
